MapMan bin: Coenzyme metabolism > coenzyme A biosynthesis > pantothenate kinase
Species: Salvia bowleyana
Database: MapMan bin assignment (PLAZA 5.0)
Identifier: 7.4.2
Parent bin: Coenzyme metabolism > coenzyme A biosynthesis

Genes assigned to this bin (2):
- SalBow5G3232
- SalBow3G0703
